Organism: Leptosomus discolor. Proteins placed by automatic annotation (unreviewed entries).

Sub-pathway: pyruvate from L-alanine
Step 1 of 1: alanine transaminase (EC 2.6.1.2). Genes: N330_11465 (A0A091PCW9)
  L-alanine + 2-oxoglutarate = pyruvate + L-glutamate [RHEA:19453]

Pathway: L-alanine degradation via transaminase pathway (amino-acid degradation) in Leptosomus discolor.
